Tricarboxylic acid cycle in Dinghuibacter silviterrae

Class: Carbohydrate metabolism. Proteins placed by automatic annotation (unreviewed entries).

Sub-pathway: (S)-malate from fumarate
Step 1 of 1: fumarate hydratase (EC 4.2.1.2). Genes: fumC (EDB95_0364, A0A4R8DNR2)
  (S)-malate = fumarate + H2O [RHEA:12460]

Sub-pathway: oxaloacetate from (S)-malate (quinone route)
Step 1 of 1: malate dehydrogenase (quinone) (EC 1.1.5.4). Genes: mqo (EDB95_3085, A0A4R8DX70)
  (S)-malate + a quinone = a quinol + oxaloacetate [RHEA:46012]

Sub-pathway: isocitrate from oxaloacetate
Step 1 of 2: citrate synthase (unknown stereospecificity) (EC 2.3.3.16); citrate (Si)-synthase (EC 2.3.3.1); 2-methylcitrate synthase (EC 2.3.3.5). Genes: EDB95_2295 (A0A4R8DSM1)
  oxaloacetate + acetyl-CoA + H2O = citrate + CoA + H(+) [RHEA:16845]
  propanoyl-CoA + oxaloacetate + H2O = (2S,3S)-2-methylcitrate + CoA + H(+) [RHEA:23780]
Step 2 of 2: aconitate hydratase (EC 4.2.1.3). Genes: EDB95_1757 (A0A4R8DRB9)
  citrate = D-threo-isocitrate [RHEA:10336]

Sub-pathway: succinate from succinyl-CoA (ligase route)
Step 1 of 1: succinate--CoA ligase (ADP-forming) (EC 6.2.1.5); succinate--CoA ligase (GDP-forming) (EC 6.2.1.4). Genes: sucD (EDB95_0179, A0A4R8DMF8), sucC (EDB95_2060, A0A4R8DSJ7)
  succinate + ATP + CoA = succinyl-CoA + ADP + phosphate [RHEA:17661]
  GTP + succinate + CoA = succinyl-CoA + GDP + phosphate [RHEA:22120]

Not placed at a step:
Other members. Genes: EDB95_1464 (A0A4R8DQL0)
